Pathway: Thiamine metabolism - Dickeya solani IPO 2222
KEGG pathway dso00730
Organism: Dickeya solani IPO 2222 (Prokaryotes > Bacteria > Enterobacteria > Dickeya)
Projected from a reference pathway through KEGG orthologs, so not all of it need apply to this organism.
Class: Metabolism > Metabolism of cofactors and vitamins

[Thiamine biosynthesis, prokaryotes, AIR (+ DXP/tyrosine) => TMP/TPP (module M00127, complete in this genome)]
1. Sulfur-carrier protein => Adenylyl-[sulfur-carrier protein]. Sulfur-carrier protein + ATP <=> Adenylyl-[sulfur-carrier protein] + Diphosphate (R07459, EC 2.7.7.73). Catalysed by sulfur carrier protein ThiS adenylyltransferase: A4U42_10335.
2. Adenylyl-[sulfur-carrier protein] => Thiocarboxy-[sulfur-carrier protein]. [Enzyme]-S-sulfanylcysteine + Adenylyl-[sulfur-carrier protein] + Reduced acceptor <=> AMP + Thiocarboxy-[sulfur-carrier protein] + [Enzyme]-cysteine + Acceptor (R07461, EC 2.8.1.4). Catalysed by tRNA uracil 4-sulfurtransferase: A4U42_14445.
3. New starting compound: L-Tyrosine => Iminoglycine. L-Tyrosine + S-Adenosyl-L-methionine + Reduced acceptor <=> Iminoglycine + 4-Cresol + 5'-Deoxyadenosine + L-Methionine + Acceptor (R10246, EC 4.1.99.19). Catalysed by 2-iminoacetate synthase: thiH (A4U42_10320).
4. 1-Deoxy-D-xylulose 5-phosphate + Iminoglycine + Thiocarboxy-[sulfur-carrier protein] => 2-[(2R,5Z)-2-Carboxy-4-methylthiazol-5(2H)-ylidene]ethyl phosphate. 1-Deoxy-D-xylulose 5-phosphate + Iminoglycine + Thiocarboxy-[sulfur-carrier protein] <=> 2-[(2R,5Z)-2-Carboxy-4-methylthiazol-5(2H)-ylidene]ethyl phosphate + Sulfur-carrier protein + 2 H2O (R10247, EC 2.8.1.10). Catalysed by thiazole synthase: A4U42_10325.
5. 2-[(2R,5Z)-2-Carboxy-4-methylthiazol-5(2H)-ylidene]ethyl phosphate => 2-(2-Carboxy-4-methylthiazol-5-yl)ethyl phosphate. Reaction R09977. No gene is listed for this step.
6. New starting compound: Aminoimidazole ribotide => 4-Amino-2-methyl-5-(phosphooxymethyl)pyrimidine. Aminoimidazole ribotide + S-Adenosyl-L-methionine <=> 4-Amino-2-methyl-5-(phosphooxymethyl)pyrimidine + 5'-Deoxyadenosine + L-Methionine + Formate + CO (R03472, EC 4.1.99.17). Catalysed by phosphomethylpyrimidine synthase: A4U42_10345.
7. 4-Amino-2-methyl-5-(phosphooxymethyl)pyrimidine => 4-Amino-5-hydroxymethyl-2-methylpyrimidine diphosphate. ATP + 4-Amino-2-methyl-5-(phosphooxymethyl)pyrimidine <=> ADP + 4-Amino-5-hydroxymethyl-2-methylpyrimidine diphosphate (R04509, EC 2.7.4.7). Catalysed by hydroxymethylpyrimidine/phosphomethylpyrimidine kinase: A4U42_02950.
8. 4-Amino-5-hydroxymethyl-2-methylpyrimidine diphosphate + 2-(2-Carboxy-4-methylthiazol-5-yl)ethyl phosphate => Thiamin monophosphate. 4-Amino-5-hydroxymethyl-2-methylpyrimidine diphosphate + 2-(2-Carboxy-4-methylthiazol-5-yl)ethyl phosphate <=> Thiamin monophosphate + Diphosphate + CO2 (R10712, EC 2.5.1.3). Catalysed by thiamine-phosphate pyrophosphorylase: A4U42_10340.
9. Thiamin monophosphate => Thiamin diphosphate. ATP + Thiamin monophosphate <=> ADP + Thiamin diphosphate (R00617, EC 2.7.4.16). Catalysed by thiamine-monophosphate kinase: A4U42_14420.

[Thiamine salvage pathway, HMP/HET => TMP (module M00899, complete in this genome)]
1. 5-(2-Hydroxyethyl)-4-methylthiazole => 4-Methyl-5-(2-phosphooxyethyl)thiazole. ATP + 5-(2-Hydroxyethyl)-4-methylthiazole <=> ADP + 4-Methyl-5-(2-phosphooxyethyl)thiazole (R04448, EC 2.7.1.50). Catalysed by hydroxyethylthiazole kinase: A4U42_02955.
2. New starting compound: 4-Amino-5-hydroxymethyl-2-methylpyrimidine => 4-Amino-2-methyl-5-(phosphooxymethyl)pyrimidine. ATP + 4-Amino-5-hydroxymethyl-2-methylpyrimidine <=> ADP + 4-Amino-2-methyl-5-(phosphooxymethyl)pyrimidine (R03471, EC 2.7.1.49). Catalysed by hydroxymethylpyrimidine/phosphomethylpyrimidine kinase: A4U42_02950.
3. 4-Amino-2-methyl-5-(phosphooxymethyl)pyrimidine => 4-Amino-5-hydroxymethyl-2-methylpyrimidine diphosphate. Reaction R04509 (A4U42_02950), as in step 7 of module M00127.
4. 4-Amino-5-hydroxymethyl-2-methylpyrimidine diphosphate + 4-Methyl-5-(2-phosphooxyethyl)thiazole => Thiamin monophosphate. 4-Amino-5-hydroxymethyl-2-methylpyrimidine diphosphate + 4-Methyl-5-(2-phosphooxyethyl)thiazole <=> Diphosphate + Thiamin monophosphate (R03223, EC 2.5.1.3). Catalysed by thiamine-phosphate pyrophosphorylase: A4U42_10340.

[Further reactions]
- Thiamin monophosphate => Thiamine. Thiamin monophosphate + H2O <=> Thiamine + Orthophosphate (R02135, EC 3.1.3.1, 3.1.3.100). Catalysed by alkaline phosphatase: A4U42_07945; ribosome biogenesis GTPase / thiamine phosphate phosphatase: A4U42_06495.
- Thiamin diphosphate => Thiamin monophosphate. Thiamin diphosphate + H2O <=> Thiamin monophosphate + Orthophosphate (R00615, EC 3.6.1.-). Catalysed by ribosome biogenesis GTPase / thiamine phosphate phosphatase: A4U42_06495.
- Thiamin diphosphate => Thiamin triphosphate. Thiamin diphosphate + ADP <=> Thiamin triphosphate + AMP (R11319, EC 2.7.4.3). Catalysed by adenylate kinase: adk (A4U42_14700).
- Thiamine => Thiamin monophosphate. ATP + Thiamine <=> ADP + Thiamin monophosphate (R02134, EC 2.7.1.89). Catalysed by thiamine kinase: A4U42_00925.
- D-Glyceraldehyde 3-phosphate + Pyruvate => 1-Deoxy-D-xylulose 5-phosphate. Pyruvate + D-Glyceraldehyde 3-phosphate <=> 1-Deoxy-D-xylulose 5-phosphate + CO2 (R05636, EC 2.2.1.7). Catalysed by 1-deoxy-D-xylulose-5-phosphate synthase: A4U42_14430.
- [Enzyme]-cysteine + L-Cysteine => [Enzyme]-S-sulfanylcysteine. [Enzyme]-cysteine + L-Cysteine <=> [Enzyme]-S-sulfanylcysteine + L-Alanine (R07460, EC 2.8.1.7). Catalysed by cysteine desulfurase: A4U42_03180, A4U42_06300.

[Modules complete in this genome]
- Thiamine biosynthesis, prokaryotes, AIR (+ DXP/tyrosine) => TMP/TPP (M00127)
- Thiamine salvage pathway, HMP/HET => TMP (M00899)
